Pathway: Citrate cycle (TCA cycle) - Mycobacterium kokjensenii
KEGG pathway mkk00020
Organism: Mycobacterium kokjensenii (Prokaryotes > Bacteria > Actinomycetota > Mycolicibacter)
Projected from a reference pathway through KEGG orthologs, so not all of it need apply to this organism.
Only part of this genome's gene assignments is listed here.
Class: Metabolism > Carbohydrate metabolism

Citrate cycle, second carbon oxidation, 2-oxoglutarate => oxaloacetate (module M00011, complete in this genome)
(1) 2-Oxoglutarate + Enzyme N6-(lipoyl)lysine => [Dihydrolipoyllysine-residue succinyltransferase] S-succinyldihydrolipoyllysine. Reaction R00621 then R03316 or R01700.
(2) [Dihydrolipoyllysine-residue succinyltransferase] S-succinyldihydrolipoyllysine <=> Succinyl-CoA + Enzyme N6-(dihydrolipoyl)lysine. Reaction R02570.
(3) Enzyme N6-(dihydrolipoyl)lysine <=> Enzyme N6-(lipoyl)lysine. Enzyme N6-(dihydrolipoyl)lysine + NAD+ <=> Enzyme N6-(lipoyl)lysine + NADH + H+ (R07618, EC 1.8.1.4). Catalysed by dihydrolipoyl dehydrogenase: lpdA (MU0083_000398).
(4) Succinyl-CoA <=> Succinate. ATP + Succinate + CoA <=> ADP + Orthophosphate + Succinyl-CoA (R00405, EC 6.2.1.5). Catalysed by succinyl-CoA synthetase alpha subunit: sucD (MU0083_000842); succinyl-CoA synthetase beta subunit: sucC (MU0083_000841).
(5) Succinate <=> Fumarate. Quinone + Succinate <=> Hydroquinone + Fumarate (R02164, EC 1.3.5.1). Catalysed by succinate dehydrogenase flavoprotein subunit: sdhA (MU0083_002886); succinate dehydrogenase cytochrome b subunit: sdhC (MU0083_002884).
(6) Fumarate <=> (S)-Malate. (S)-Malate <=> Fumarate + H2O (R01082, EC 4.2.1.2). Catalysed by fumarate hydratase, class II: MU0083_000989.
(7) (S)-Malate => Oxaloacetate. (S)-Malate + Quinone <=> Oxaloacetate + Hydroquinone (R00361, EC 1.1.5.4). Catalysed by malate dehydrogenase (quinone): mqo (MU0083_002404).

Pyruvate oxidation, pyruvate => acetyl-CoA (module M00307, complete in this genome)
(1) Pyruvate + Thiamin diphosphate => 2-(alpha-Hydroxyethyl)thiamine diphosphate. Pyruvate + Thiamin diphosphate <=> 2-(alpha-Hydroxyethyl)thiamine diphosphate + CO2 (R00014, EC 1.2.4.1). Catalysed by pyruvate dehydrogenase E1 component: aceE (MU0083_001486).
(2) 2-(alpha-Hydroxyethyl)thiamine diphosphate + Enzyme N6-(lipoyl)lysine <=> [Dihydrolipoyllysine-residue acetyltransferase] S-acetyldihydrolipoyllysine + Thiamin diphosphate (R03270, EC 1.2.4.1). Catalysed by pyruvate dehydrogenase E1 component: aceE.
(3) [Dihydrolipoyllysine-residue acetyltransferase] S-acetyldihydrolipoyllysine <=> Acetyl-CoA + Enzyme N6-(dihydrolipoyl)lysine. Acetyl-CoA + Enzyme N6-(dihydrolipoyl)lysine <=> CoA + [Dihydrolipoyllysine-residue acetyltransferase] S-acetyldihydrolipoyllysine (R02569, EC 2.3.1.12). Catalysed by pyruvate dehydrogenase E2 component (dihydrolipoyllysine-residue acetyltransferase): sucB (MU0083_001518).
* Alternative to steps 1-3: Pyruvate => Acetyl-CoA. Pyruvate + CoA + NAD+ <=> Acetyl-CoA + CO2 + NADH + H+ (R00209, EC 1.2.1.104). Catalysed by pyruvate dehydrogenase E1 component: aceE; dihydrolipoyl dehydrogenase: lpdA; pyruvate dehydrogenase E2 component (dihydrolipoyllysine-residue acetyltransferase): sucB.
(4) Enzyme N6-(dihydrolipoyl)lysine <=> Enzyme N6-(lipoyl)lysine. Reaction R07618 (lpdA), as in step 3 of module M00011.

Further reactions
* Acetyl-CoA + Oxaloacetate <=> Citrate. Citrate + CoA <=> Acetyl-CoA + H2O + Oxaloacetate (R00351, EC 2.3.3.1). Catalysed by citrate synthase: MU0083_000758.

Modules complete in this genome
* Citrate cycle, first carbon oxidation, oxaloacetate => 2-oxoglutarate (M00010)
* Citrate cycle, second carbon oxidation, 2-oxoglutarate => oxaloacetate (M00011)
* Gluconeogenesis, oxaloacetate => fructose-6P (M00003)
* Pyruvate oxidation, pyruvate => acetyl-CoA (M00307)
* Methylcitrate cycle (M00982)
